Coenzyme A biosynthesis in Aequorivita lipolytica

Class: Cofactor biosynthesis. Proteins placed by automatic annotation (unreviewed entries).

Sub-pathway: CoA from (R)-pantothenate
Step 1 of 5: pantothenate kinase (EC 2.7.1.33). Genes: coaX (ESV24_05475, A0A5C6YS82)
  (R)-pantothenate + ATP = (R)-4'-phosphopantothenate + ADP + H(+) [RHEA:16373]
Step 3 of 5: phosphopantothenoylcysteine decarboxylase (EC 4.1.1.36); phosphopantothenate--cysteine ligase (CTP) (EC 6.3.2.5). Genes: coaBC (ESV24_14415, A0A5C6YL31)
  N-[(R)-4-phosphopantothenoyl]-L-cysteine + H(+) = (R)-4'-phosphopantetheine + CO2 [RHEA:16793]
  (R)-4'-phosphopantothenate + L-cysteine + CTP = N-[(R)-4-phosphopantothenoyl]-L-cysteine + CMP + diphosphate + H(+) [RHEA:19397]
Step 4 of 5: pantetheine-phosphate adenylyltransferase (EC 2.7.7.3). Genes: coaD (ESV24_04920, A0A5C6YRY9)
  (R)-4'-phosphopantetheine + ATP + H(+) = 3'-dephospho-CoA + diphosphate [RHEA:19801]
Step 5 of 5: dephospho-CoA kinase (EC 2.7.1.24). Genes: coaE (ESV24_14245, A0A5C6YKW8)
  3'-dephospho-CoA + ATP = ADP + CoA + H(+) [RHEA:18245]
